Glutamine biosynthesis in Xylella fastidiosa 9a5c

Genome GCF_000006725.1 (Gammaproteobacteria); 5 of 6 orthologous groups present.

- GlnA, Glutamine synthetase (COG0174; EC 6.3.1.2): XF_RS07975 (WP_031336603.1, 469 aa)
  L-glutamate + NH4(+) + ATP = L-glutamine + ADP + phosphate + H(+)
- GltB1, Glutamate synthase domain 1 (COG0067; EC 1.4.1.13): XF_RS11745 (WP_010895124.1, 1489 aa)
  2 L-glutamate + NADP(+) = L-glutamine + 2-oxoglutarate + NADPH + H(+)
- GltB2, Glutamate synthase domain 2 (COG0069; EC 1.4.1.13): XF_RS11745 (WP_010895124.1, 1489 aa)
  2 L-glutamate + NADP(+) = L-glutamine + 2-oxoglutarate + NADPH + H(+)
- GltB3, Glutamate synthase domain 3 (COG0070; EC 1.4.1.13): XF_RS11745 (WP_010895124.1, 1489 aa)
  2 L-glutamate + NADP(+) = L-glutamine + 2-oxoglutarate + NADPH + H(+)
- GltD, NADPH-dependent glutamate synthase small chain (COG0493; EC 1.4.1.13): XF_RS11740 (WP_010895123.1, 494 aa)
  2 L-glutamate + NADP(+) = L-glutamine + 2-oxoglutarate + NADPH + H(+)
Not found in this genome: GdhA (COG0334)
